Chlorella Ohadii GEM (fayazsoleymani/c_ohadii_GEM): Entner-Doudoroff pathway I
Organism: Chlorella ohadii
4 reactions and 8 genes.

- ATP + 3-phospho-D-glycerate -> 3-phospho-D-glyceroyl phosphate + ADP in the chloroplast. phosphoglycerate kinase;3-phosphoglycerate kinase (EC 2.7.2.3), encoded by KAI7841103.1 or KAI7844575.1.
- H2O + 6-phospho D-glucono-1,5-lactone -> H+ + D-gluconate 6-phosphate in the chloroplast. 6-phosphogluconolactonase (EC 3.1.1.31), encoded by KAI7837306.1.
- D-glyceraldehyde 3-phosphate + phosphate + NAD+ -> H+ + NADH + 3-phospho-D-glyceroyl phosphate in the chloroplast. glyceraldehyde-3-phosphate dehydrogenase;NAD-dependent glyceraldehyde-3-phosphate dehydrogenase;glyceraldehyde 3-phosphate dehydrogenase;NAD+-dependent glyceraldehyde-3-phosphate dehydrogenase_chloroplast (EC 1.2.1.12), encoded by KAI7835402.1 or KAI7839438.1 or KAI7837751.1 or KAI7835403.1.
- phosphoenolpyruvate + H2O -> 2-phospho-D-glycerate in the cytoplasm. phosphoglycerate enolase;phosphopyruvate hydratase (EC 4.2.1.11), encoded by KAI7836164.1.

Genes: KAI7841103.1, KAI7844575.1, KAI7837306.1, KAI7835402.1, KAI7839438.1, KAI7837751.1, KAI7835403.1, KAI7836164.1